One subsystem of AGORA2 Cronobacter sakazakii ES15, a genome-scale metabolic model of Cronobacter sakazakii ES15, version 2.01: 28 reactions and 28 genes.

1. 4-amino-4-deoxychorismate synthase, EC 2.6.1.85
   chorismate + L-glutamine → 4-amino-4-deoxychorismate + L-glutamate  (cytosol)
   Genes: 1138308.5.1633_22.peg or 1138308.5.302_21.peg

2. 4-aminobenzoate synthase, EC 4.1.3.38
   4-amino-4-deoxychorismate → 4-Aminobenzoate + H+ + Pyruvate  (cytosol)
   Genes: 1138308.5.2374.peg

3. dihydropteroate synthase, EC 2.5.1.15
   2-Amino-4-hydroxy-6-hydroxymethyl-7,8-dihydropteridine + 4-Aminobenzoate → Dihydropteroate + H2O  (cytosol)
   Genes: (ES15_RS17615 or WP_004385064.1) or WP_014729210.1

4. dihydrofolate synthase, EC 6.3.2.12
   ATP + Dihydropteroate + L-glutamate → ADP + 7,8-Dihydrofolate + H+ + phosphate  (cytosol)
   Genes: 1138308.5.1158_11_19.peg

5. dihydrofolate reductase, EC 1.5.1.3
   7,8-Dihydrofolate + NADP+ ⇌ Folate + NADPH  (cytosol)
   Genes: ES15_RS10585 or (folA [WP_004386239.1] or ES15_RS16390)

6. Dihydrofolate Reductase, EC 1.5.1.3
   7,8-Dihydrofolate + H+ + NADPH ⇌ NADP+ + 5,6,7,8-Tetrahydrofolate  (cytosol)
   Genes: 1138308.5.3269_12.peg

7. 5-Formyltetrahydrofolate:L-glutamate N-formiminotransferase
   5-formyltetrahydrofolate(2-) + L-glutamate ⇌ H+ + N-Formyl-L-glutamate + 5,6,7,8-Tetrahydrofolate  (cytosol)
   Genes: ES15_RS01835 or WP_014727936.1

8. TetrahydrofolateL-glutamate gamma-ligase (ADP-forming), EC 6.3.2.17
   ATP + L-glutamate + 5,6,7,8-Tetrahydrofolate → ADP + H+ + phosphate + Tetrahydrofolyl-[Glu](2)  (cytosol)
   Genes: 1138308.5.1158_11_19.peg

9. Glutamate formiminotransferase (EC 2.1.2.5) @ Glutamate formyltransferase
   5-Formiminotetrahydrofolate + L-glutamate ⇌ N-Formimidoyl-L-glutamate + H+ + 5,6,7,8-Tetrahydrofolate  (cytosol)
   Genes: ES15_RS01835 or WP_014727936.1

10. Glycine Cleavage System, EC 2.1.2.10
   Glycine + NAD+ + 5,6,7,8-Tetrahydrofolate → CO2 + 5,10-Methylenetetrahydrofolate + NADH + Ammonium  (cytosol)
   Genes: WP_014728314.1 or ES15_RS05210

11. methylenetetrahydrofolate reductase NADPH2, EC 1.5.1.20
   5-Methyltetrahydrofolate + NADP+ ⇌ 2 H+ + 5,10-Methylenetetrahydrofolate + NADPH  (cytosol)
   Genes: WP_004385723.1 or ES15_RS18820

12. Methylenetetrahydrofolate Dehydrogenase (NADP), EC 1.5.1.5
   5,10-Methylenetetrahydrofolate + NADP+ ⇌ 5,10-Methenyltetrahydrofolate + NADPH  (cytosol)
   Genes: ES15_RS14285 and ES15_RS14285

13. aminomethyltransferase
   5-formyltetrahydrofolate(2-) + H+ ⇌ H2O + 5,10-Methenyltetrahydrofolate  (cytosol)
   Genes: ES15_RS05210 or WP_014728314.1

14. Methenyltetrahydrofolate Cyclohydrolase, EC 3.5.4.9
   H2O + 5,10-Methenyltetrahydrofolate ⇌ 10-Formyltetrahydrofolate + H+  (cytosol)
   Genes: ES15_RS14285 and ES15_RS14285

15. Folylpolyglutamate Synthetase (10Fthf), EC 6.3.2.17
   10-Formyltetrahydrofolate + ATP + 4 L-glutamate → 10-formyltetrahydrofolate-[Glu](5) + ADP + 3 H2O + H+ + phosphate  (cytosol)
   Genes: ES15_RS05870 and ES15_RS05870

16. formyltetrahydrofolate deformylase, EC 3.5.1.10
   10-Formyltetrahydrofolate + H2O → Formate + H+ + 5,6,7,8-Tetrahydrofolate  (cytosol)
   Genes: purU [WP_004384993.1] or ES15_RS08890

17. rxn03005
   N2-Formyl-N1-(5-phospho-D-ribosyl)glycinamide + 2 H+ + 5,6,7,8-Tetrahydrofolate ⇌ N1-(5-Phospho-D-ribosyl)glycinamide + H2O + 5,10-Methenyltetrahydrofolate  (cytosol)
   Genes: ES15_RS05210 or WP_014728314.1

18. dihydropteroate synthase, EC 2.5.1.15
   2-Amino-4-hydroxy-6-hydroxymethyl-7,8-dihydropteridine diphosphate + 4-Aminobenzoate → Dihydropteroate + Diphosphate  (cytosol)
   Genes: 1138308.5.3517.peg

19. Meso-diaminopimelate D-dehydrogenase, EC 1.4.1.16
   meso-2,6-Diaminoheptanedioate + H2O + NADP+ ⇌ H+ + L-2-Amino-6-oxopimelate + NADPH + Ammonium  (cytosol)
   Genes: 1138308.5.740.peg

20. Dihydroneopterin triphosphate pyrophosphatase, EC 3.6.1.-
   7,8-dihydroneopterin 3-triphosphate(4-) + H2O → Dihydroneopterin monophosphate + H+ + Diphosphate  (cytosol)

21. Dihydroneopterin monophosphate dephosphorylase, EC 3.6.1.-
   Dihydroneopterin monophosphate + H2O → Dihydroneopterin + phosphate  (cytosol)

22. dihydroneopterin aldolase, EC 4.1.2.25
   Dihydroneopterin → 2-Amino-4-hydroxy-6-hydroxymethyl-7,8-dihydropteridine + glycolaldehyde  (cytosol)
   Genes: 1138308.5.639_7.peg

23. 2-amino-4-hydroxy-6-hydroxymethyldihydropteridine diphosphokinase, EC 2.7.6.3
   2-Amino-4-hydroxy-6-hydroxymethyl-7,8-dihydropteridine + ATP → 2-Amino-4-hydroxy-6-hydroxymethyl-7,8-dihydropteridine diphosphate + AMP + H+  (cytosol)
   Genes: 1138308.5.3181.peg

24. 5-Formethyltetrahydrofolate Cyclo-Ligase, EC 6.3.3.2
   5-formyltetrahydrofolate(2-) + ATP → ADP + 5,10-Methenyltetrahydrofolate + phosphate  (cytosol)
   Genes: WP_014728102.1 or ES15_RS03470

25. GTP 7, 8-8, 9-Dihydrolase, EC 3.5.4.16
   GTP + H2O → Formamidopyrimidine nucleoside triphosphate  (cytosol)
   Genes: ES15_RS06735

26. Formamidopyrimidine Nucleoside Triphosphate 7, 8-8, 9-Dihydrolase, EC 3.5.4.16
   Formamidopyrimidine nucleoside triphosphate + H2O → 2,5-Diaminopyrimidine nucleoside triphosphate + Formate + H+  (cytosol)
   Genes: ES15_RS06735

27. GTP 7, 8-8, 9-Dihydrolase, EC 3.5.4.16
   2,5-Diaminopyrimidine nucleoside triphosphate → 2,5-Diamino-6-(5-triphosphoryl-3,4-trihydroxy-2-oxopentyl)- amino-4-oxopyrimidine  (cytosol)
   Genes: ES15_RS06735

28. 2-Amino-4-Hydroxy-6- (Erythro-1, 2, 3-Trihydroxypropyl) Dihydropteridine Triphosphate 7, 8-8, 9-Dihydrolase, EC 3.5.4.16
   7,8-dihydroneopterin 3-triphosphate(4-) + H2O → 2,5-Diamino-6-(5-triphosphoryl-3,4-trihydroxy-2-oxopentyl)- amino-4-oxopyrimidine  (cytosol)
   Genes: ES15_RS06735

Subsystem: Folate metabolism